Organism: Yoonia sediminilitoris. Proteins placed by automatic annotation (unreviewed entries).

Sub-pathway: succinyl-CoA from propanoyl-CoA
Step 1 of 3: propionyl-CoA carboxylase (EC 6.4.1.3). Genes: C8N45_101257 (A0A2T6KQ43)
  propanoyl-CoA + hydrogencarbonate + ATP = (S)-methylmalonyl-CoA + ADP + phosphate + H(+) [RHEA:23720]

Pathway: propanoyl-CoA degradation (metabolic intermediate metabolism) in Yoonia sediminilitoris.
